Organism: Vibrio palustris. Proteins placed by automatic annotation (unreviewed entries).

Other members. Genes: purR (VPAL9027_01238, A0A1R4B2Z5)

Pathway: purine nucleotide biosynthesis (purine metabolism) in Vibrio palustris.
